A KEGG organism pathway
Organism: Mycolicibacterium chitae (Prokaryotes > Bacteria > Actinomycetota > Mycolicibacterium)
The steps and any description are KEGG's general ones. This genome's genes are matched to them by orthology.

## Reaction sequence 1
1. L-Glutamate => 4-Aminobutanoate. L-Glutamate <=> 4-Aminobutanoate + CO2 (R00261, EC 4.1.1.15). Catalysed by glutamate decarboxylase: gadB (MCHIJ_52160).
2. 4-Aminobutanoate <=> Succinate semialdehyde. 4-Aminobutanoate + 2-Oxoglutarate <=> Succinate semialdehyde + L-Glutamate (R01648, EC 2.6.1.19). Catalysed by 4-aminobutyrate aminotransferase / (S)-3-amino-2-methylpropionate transaminase / 5-aminovalerate transaminase: gabT (MCHIJ_42910).
3. Succinate semialdehyde => Succinate. Succinate semialdehyde + NAD+ + H2O <=> Succinate + NADH + H+ (R00713, EC 1.2.1.16). Catalysed by succinate-semialdehyde dehydrogenase / glutarate-semialdehyde dehydrogenase: MCHIJ_23350, MCHIJ_43140. Alternatively: Succinate semialdehyde + NADP+ + H2O <=> Succinate + NADPH + H+ (R00714, EC 1.2.1.16, 1.2.1.79). Catalysed by succinate-semialdehyde dehydrogenase / glutarate-semialdehyde dehydrogenase: MCHIJ_23350, MCHIJ_43140.

## Further reactions
* L-Glutamate <=> Ammonia + 2-Oxoglutarate. L-Glutamate + NAD+ + H2O <=> 2-Oxoglutarate + Ammonia + NADH + H+ (R00243, EC 1.4.1.2). Catalysed by glutamate dehydrogenase: gdh (MCHIJ_30530), MCHIJ_05000.
* L-Glutamate <=> Ammonia + 2-Oxoglutarate. L-Glutamate + NADP+ + H2O <=> 2-Oxoglutarate + Ammonia + NADPH + H+ (R00248, EC 1.4.1.13, 1.4.1.4). Catalysed by glutamate dehydrogenase (NADP+): MCHIJ_23990; glutamate synthase (NADPH) large chain: MCHIJ_16000; glutamate synthase (NADPH) small chain: gltD (MCHIJ_16010).
* L-Glutamine + 2-Oxoglutarate => L-Glutamate. 2 L-Glutamate + NADP+ <=> L-Glutamine + 2-Oxoglutarate + NADPH + H+ (R00114, EC 1.4.1.13). Catalysed by glutamate synthase (NADPH) large chain: MCHIJ_16000; glutamate synthase (NADPH) small chain: gltD.
* L-Glutamate => L-Glutamine. ATP + L-Glutamate + Ammonia <=> ADP + Orthophosphate + L-Glutamine (R00253, EC 6.3.1.2). Catalysed by glutamine synthetase: glnA_1 (MCHIJ_34010), glnA_2 (MCHIJ_34100).
* L-Glutamine => Ammonia + L-Glutamate. L-Glutamine + H2O <=> L-Glutamate + Ammonia (R00256, EC 3.5.1.2, 6.3.5.5). Catalysed by glutaminase: MCHIJ_28160, glsA (MCHIJ_05130); carbamoyl-phosphate synthase large subunit: carB (MCHIJ_42030); carbamoyl-phosphate synthase small subunit: carA (MCHIJ_42040); phosphoribosylformylglycinamidine synthase subunit PurQ / glutaminase: purQ (MCHIJ_21580).
* L-Glutamine => Carbamoyl phosphate. 2 ATP + L-Glutamine + HCO3- + H2O <=> 2 ADP + Orthophosphate + L-Glutamate + Carbamoyl phosphate (R00575, EC 6.3.5.5). Catalysed by carbamoyl-phosphate synthase large subunit: carB; carbamoyl-phosphate synthase small subunit: carA.
* L-Glutamine => D-Glucosamine 6-phosphate. L-Glutamine + D-Fructose 6-phosphate <=> L-Glutamate + D-Glucosamine 6-phosphate (R00768, EC 2.6.1.16). Catalysed by glutamine---fructose-6-phosphate transaminase (isomerizing): glmS (MCHIJ_52200).
* L-Glutamine => 5-Phosphoribosylamine. 5-Phosphoribosylamine + Diphosphate + L-Glutamate <=> L-Glutamine + 5-Phospho-alpha-D-ribose 1-diphosphate + H2O (R01072, EC 2.4.2.14). Catalysed by amidophosphoribosyltransferase: purF (MCHIJ_21670).
* (S)-1-Pyrroline-5-carboxylate <=> L-Glutamate. (S)-1-Pyrroline-5-carboxylate + NAD+ + 2 H2O <=> L-Glutamate + NADH + H+ (R00707, EC 1.2.1.88). Catalysed by 1-pyrroline-5-carboxylate dehydrogenase: pruA (MCHIJ_26530).
* (S)-1-Pyrroline-5-carboxylate <=> L-Glutamate. (S)-1-Pyrroline-5-carboxylate + NADP+ + 2 H2O <=> L-Glutamate + NADPH + H+ (R00708, EC 1.2.1.88). Catalysed by 1-pyrroline-5-carboxylate dehydrogenase: pruA.
* L-Alanine <=> Pyruvate. L-Alanine + 2-Oxoglutarate <=> Pyruvate + L-Glutamate (R00258, EC 2.6.1.2). Catalysed by alanine-synthesizing transaminase: aspC (MCHIJ_05770).
* Pyruvate => L-Alanine. L-Alanine + NAD+ + H2O <=> Pyruvate + Ammonia + NADH + H+ (R00396, EC 1.4.1.1). Catalysed by alanine dehydrogenase: MCHIJ_44430.
* L-Aspartate => Oxaloacetate. L-Aspartate + H2O + Oxygen <=> Oxaloacetate + Ammonia + Hydrogen peroxide (R00357, EC 1.4.3.16). Catalysed by L-aspartate oxidase: nadB (MCHIJ_40560).
* L-Asparagine => L-Aspartate. L-Asparagine + H2O <=> L-Aspartate + Ammonia (R00485, EC 3.5.1.1). Catalysed by L-asparaginase: ansA (MCHIJ_40810).
* L-Aspartate <=> L-Asparagine. ATP + L-Aspartate + L-Glutamine + H2O <=> AMP + Diphosphate + L-Asparagine + L-Glutamate (R00578, EC 6.3.5.4). Catalysed by asparagine synthase (glutamine-hydrolysing): asnB_1 (MCHIJ_34290), asnB_2 (MCHIJ_44930), MCHIJ_10910.
* L-Aspartate => N6-(1,2-Dicarboxyethyl)-AMP. GTP + IMP + L-Aspartate <=> GDP + Orthophosphate + N6-(1,2-Dicarboxyethyl)-AMP (R01135, EC 6.3.4.4). Catalysed by adenylosuccinate synthase: purA (MCHIJ_04930).
* N6-(1,2-Dicarboxyethyl)-AMP => Fumarate. N6-(1,2-Dicarboxyethyl)-AMP <=> Fumarate + AMP (R01083, EC 4.3.2.2). Catalysed by adenylosuccinate lyase: purB (MCHIJ_21430).
* L-Aspartate => N-Carbamoyl-L-aspartate. Carbamoyl phosphate + L-Aspartate <=> Orthophosphate + N-Carbamoyl-L-aspartate (R01397, EC 2.1.3.2). Catalysed by aspartate carbamoyltransferase catalytic subunit: pyrB (MCHIJ_42070).
* L-Aspartate => N-(L-Arginino)succinate. ATP + L-Citrulline + L-Aspartate <=> AMP + Diphosphate + N-(L-Arginino)succinate (R01954, EC 6.3.4.5). Catalysed by argininosuccinate synthase: argG (MCHIJ_35940).
* N-(L-Arginino)succinate => Fumarate. N-(L-Arginino)succinate <=> Fumarate + L-Arginine (R01086, EC 4.3.2.1). Catalysed by argininosuccinate lyase: argH (MCHIJ_35950).

Name of this pathway: Alanine, aspartate and glutamate metabolism - Mycolicibacterium chitae
KEGG pathway mcht00250
Class: Metabolism > Amino acid metabolism

## Modules complete in this genome
* GABA (gamma-Aminobutyrate) shunt (M00027)
